A KEGG organism pathway
Organism: Pseudomonas alloputida (Prokaryotes > Bacteria > other Gammaproteobacteria > Pseudomonas)
The steps and any description are KEGG's general ones. This genome's genes are matched to them by orthology.

## Interactions and regulation (reference wiring, genes placed by orthology)
- Key: -> activation, -| inhibition, => induced expression, =| repressed expression, --- binding, -+- dissociation, ..> indirect effect, -/- lost interaction, ... state change.
- C18G peptide -> LU682_006305 [phoQ]
- LU682_006305 [phoQ] -> LU682_006300 [phoP]
- LU682_013155 [cpxR]/LU682_007520 [cpxR] => LU682_026700 [amiABC]; LU682_023730 [degP]; dsbA; LU682_007305 [PPIA]
- ttgA/LU682_004850 [acrA]/LU682_012750 [acrA] --- ttgB/LU682_004845 [acrB]/LU682_012745 [acrB]
- the complex of ttgA/LU682_004850 [acrA]/LU682_012750 [acrA] + ttgB/LU682_004845 [acrB]/LU682_012745 [acrB] --- LU682_026830 [tolC]/LU682_021885 [tolC]
- lpxA -> KDO2-lipid A

## Genes
- LU682_006305: ATP-binding protein [K07637; EC 2.7.13.3]
- LU682_006300: response regulator [K07660]
- LU682_028870: phosphoethanolamine--lipid A transferase [K03760; EC 2.7.8.43]
- LU682_007045: phosphoethanolamine--lipid A transferase [K03760; EC 2.7.8.43]
- LU682_013155: response regulator transcription factor [K07662]
- LU682_007520: response regulator transcription factor [K07662]
- LU682_026700: N-acetylmuramoyl-L-alanine amidase [K01448; EC 3.5.1.28]
- LU682_023730: DegQ family serine endoprotease [K04771; EC 3.4.21.107]
- dsbA (LU682_000420): thiol:disulfide interchange protein DsbA [K03673; EC 1.8.4.15]
- LU682_007305: peptidylprolyl isomerase A [K03767; EC 5.2.1.8]
- ttgA (LU682_024445): toluene efflux RND transporter periplasmic adaptor subunit TtgA [K03585]
- LU682_004850: efflux RND transporter periplasmic adaptor subunit [K03585]
- LU682_012750: efflux RND transporter periplasmic adaptor subunit [K03585]
- ttgB (LU682_024450): multidrug efflux RND transporter permease subunit TtgB [K18138]
- LU682_004845: multidrug efflux RND transporter permease subunit [K18138]
- LU682_012745: efflux RND transporter permease subunit [K18138]
- LU682_026830: TolC family outer membrane protein [K12340]
- LU682_021885: TolC family outer membrane protein [K12340]
- lpxA (LU682_023140): acyl-ACP--UDP-N-acetylglucosamine O-acyltransferase [K00677; EC 2.3.1.129]
- mprF (LU682_006380): bifunctional lysylphosphatidylglycerol flippase/synthetase MprF [K14205; EC 2.3.2.3]

This pathway is Cationic antimicrobial peptide (CAMP) resistance - Pseudomonas alloputida.
KEGG pathway pald01503
Class: Human Diseases > Drug resistance: antimicrobial
